One subsystem of AGORA2 Bifidobacterium longum BXY01, a genome-scale metabolic model of Bifidobacterium longum BXY01, version 2.01: 11 reactions and 11 genes.

1. ATP phosphoribosyltransferase, EC 2.4.2.17
   ATP + 5-Phospho-alpha-D-ribose 1-diphosphate → Diphosphate + 1-(5-Phosphoribosyl)-ATP  (cytosol)
   Genes: Bifidobacterium_longum_BXY01__.RAST.CDS.1081
   MetaNetX MNXR68424

2. phosphoribosyl-ATP pyrophosphatase, EC 3.6.1.31
   H2O + 1-(5-Phosphoribosyl)-ATP → H+ + Diphosphate + 1-(5-Phosphoribosyl)-AMP  (cytosol)
   Genes: Bifidobacterium_longum_BXY01__.RAST.CDS.1154 and Bifidobacterium_longum_BXY01__.RAST.CDS.1080
   MetaNetX MNXR4426

3. phosphoribosyl-AMP cyclohydrolase, EC 3.5.4.19
   H2O + 1-(5-Phosphoribosyl)-AMP → 1-(5-Phosphoribosyl)-5-[(5-phosphoribosylamino)methylideneamino]imidazole-4-carboxamide  (cytosol)
   Genes: Bifidobacterium_longum_BXY01__.RAST.CDS.1154 and Bifidobacterium_longum_BXY01__.RAST.CDS.1080
   MetaNetX MNXR4424

4. 1-(5-phosphoribosyl)-5-[(5-phosphoribosylamino)methylideneamino)imidazole-4-carboxamide isomerase, EC 5.3.1.16
   1-(5-Phosphoribosyl)-5-[(5-phosphoribosylamino)methylideneamino]imidazole-4-carboxamide ⇌ 5-[(5-phospho-1-deoxyribulos-1-ylamino)methylideneamino]-1-(5-phosphoribosyl)imidazole-4-carboxamide  (cytosol)
   Genes: Bifidobacterium_longum_BXY01__.RAST.CDS.1401
   MetaNetX MNXR4439

5. Imidazole-glycerol-3-phosphate synthase, EC 2.4.2.-
   L-glutamine + 5-[(5-phospho-1-deoxyribulos-1-ylamino)methylideneamino]-1-(5-phosphoribosyl)imidazole-4-carboxamide → 5-Amino-1-(5-Phospho-D-ribosyl)imidazole-4-carboxamide + D-erythro-1-(Imidazol-4-yl)glycerol 3-phosphate + L-glutamate + H+  (cytosol)
   Genes: Bifidobacterium_longum_BXY01__.RAST.CDS.1155 and Bifidobacterium_longum_BXY01__.RAST.CDS.1402
   MetaNetX MNXR31741

6. imidazoleglycerol-phosphate dehydratase, EC 4.2.1.19
   D-erythro-1-(Imidazol-4-yl)glycerol 3-phosphate → H2O + 3-(Imidazol-4-yl)-2-oxopropyl phosphate  (cytosol)
   Genes: Bifidobacterium_longum_BXY01__.RAST.CDS.1404
   MetaNetX MNXR3090

7. Histidinol-phosphate aminotransferase (EC 2.6.1.9)
   2-Oxoglutarate + L-Histidinol phosphate ⇌ L-glutamate + 3-(Imidazol-4-yl)-2-oxopropyl phosphate  (cytosol)
   Genes: Bifidobacterium_longum_BXY01__.RAST.CDS.1405 and unknown gene
   MetaNetX MNXR31722

8. L-histidinol:NAD+ oxidoreductase
   L-Histidinol + NAD+ ⇌ H+ + L-Histidinal + NADH  (cytosol)
   Genes: Bifidobacterium_longum_BXY01__.RAST.CDS.1406
   MetaNetX MNXR58251

9. L-histidinal:NAD+ oxidoreductase
   H2O + L-Histidinal + NAD+ → 2 H+ + L-histidine + NADH  (cytosol)
   Genes: Bifidobacterium_longum_BXY01__.RAST.CDS.1406
   MetaNetX MNXR59227

10. Histidase, EC 4.3.1.3
   L-histidine → Ammonium + Urocanate  (cytosol)
   Genes: Bifidobacterium_longum_BXY01__.RAST.CDS.1953
   MetaNetX MNXR83116

11. Imidazole Acetaldeyde Dehydrogenase, EC 1.2.1.3
   H2O + imidazole-4-acetaldehyde + NAD+ → 2 H+ + imidazol-4-ylacetate + NADH  (cytosol)
   Genes: Bifidobacterium_longum_BXY01__.RAST.CDS.606
   Rhea 31062; KEGG R04065; MetaNetX MNXR95745

Genes: Bifidobacterium_longum_BXY01__.RAST.CDS.1081, Bifidobacterium_longum_BXY01__.RAST.CDS.1953, Bifidobacterium_longum_BXY01__.RAST.CDS.1406, Bifidobacterium_longum_BXY01__.RAST.CDS.1405, Bifidobacterium_longum_BXY01__.RAST.CDS.1155, Bifidobacterium_longum_BXY01__.RAST.CDS.1402, Bifidobacterium_longum_BXY01__.RAST.CDS.1404, Bifidobacterium_longum_BXY01__.RAST.CDS.606, Bifidobacterium_longum_BXY01__.RAST.CDS.1154, Bifidobacterium_longum_BXY01__.RAST.CDS.1080, Bifidobacterium_longum_BXY01__.RAST.CDS.1401

Subsystem: Histidine metabolism